Gut microbiome atlas model msp_0862: Glycolysis / Gluconeogenesis
Organism: unclassified Muribaculaceae (metagenomic species pangenome msp_0862)
17 reactions.
The model file names no subsystems; reactions are grouped by the subsystem or pathway that their identifiers have in BiGG, VMH, KEGG or MetaCyc, so a group may be only a fragment of its pathway.

1. Acetate:CoA ligase (AMP-forming), EC 6.2.1.1
   ATP + CoA + Acetate + H+ → PPi + AMP + Acetyl-CoA  (cytosol)

2. ATP:oxaloacetate carboxy-lyase (transphosphorylating), EC 4.1.1.49
   ATP + Oxaloacetate + H+ → ADP + CO2 + Phosphoenolpyruvate  (cytosol)

3. 2-Phospho-D-glycerate hydro-lyase, EC 4.2.1.11
   2-Phospho-D-glycerate ⇌ H2O + Phosphoenolpyruvate  (cytosol)

4. Ethanol:NADP+ oxidoreductase, EC 1.1.1.2, 1.1.1.71
   NADP + Ethanol ⇌ NADPH + H+ + Acetaldehyde  (cytosol)

5. alpha-D-Glucose 1-phosphate 1,6-phosphomutase, EC 5.4.2.2, 5.4.2.5
   Glucose-1-phosphate ⇌ D-glucose-6-phosphate  (cytosol)

6. alpha-D-Glucose 6-phosphate ketol-isomerase, EC 5.1.3.15, 5.3.1.9
   D-glucose-6-phosphate ⇌ beta-D-Glucose 6-phosphate  (cytosol)

7. beta-D-Glucose 6-phosphate ketol-isomerase, EC 5.3.1.9
   beta-D-Glucose 6-phosphate ⇌ D-fructose-6-phosphate  (cytosol)

8. D-Glyceraldehyde-3-phosphate ketol-isomerase, EC 5.3.1.1
   Glyceraldehyde3-phosphate ⇌ Glycerone-phosphate  (cytosol)

9. D-Glyceraldehyde-3-phosphate:NAD+ oxidoreductase(phosphorylating), EC 1.2.1.12, 1.2.1.13, 1.2.1.59
   NAD + Phosphate + Glyceraldehyde3-phosphate ⇌ NADH + 1,3-Bisphospho-D-glycerate  (cytosol)

10. ATP:3-phospho-D-glycerate 1-phosphotransferase, EC 2.7.2.3
   ADP + 1,3-Bisphospho-D-glycerate → ATP + H+ + 3-Phosphoglycerate  (cytosol)

11. 2-Phospho-D-glycerate 2,3-phosphomutase, EC 5.4.2.1, 5.4.2.4
   2-Phospho-D-glycerate ⇌ 3-Phosphoglycerate  (cytosol)

12. alpha-D-Glucose 1-epimerase, EC 5.1.3.3
   D-Glucose ⇌ beta-D-Glucose  (cytosol)

13. ATP:D-glucose 6-phosphotransferase, EC 2.7.1.1, 2.7.1.2
   ATP + beta-D-Glucose → ADP + beta-D-Glucose 6-phosphate  (cytosol)

14. Protein-N(pai)-phosphohistidine:sugar N(pai)-phosphotransferase, EC 2.7.1.69
   D-Glucose + H+ + Protein N-pros-phosphohistidine → D-glucose-6-phosphate + Protein histidine  (cytosol)

15. Protein-N(pai)-phosphohistidine:sugar N(pai)-phosphotransferase, EC 2.7.1.69
   H+ + Salicin + Protein N-pros-phosphohistidine → Salicin-6P + Protein histidine  (cytosol)

16. Protein-N(pai)-phosphohistidine:sugar N(pai)-phosphotransferase, EC 2.7.1.69
   H+ + Ursin + Protein N-pros-phosphohistidine → Arbutin-6P + Protein histidine  (cytosol)

17. pyruvate:ferredoxin 2-oxidoreductase (CoA-acetylating), EC 1.2.7.1
   CoA + Pyruvate + 2 Oxidizedferredoxin → CO2 + Acetyl-CoA + 2 H+ + 2 Reducedferredoxin  (cytosol)